Organism: Thermoactinomyces daqus. Proteins placed by automatic annotation (unreviewed entries).

Member: D-alanine--D-alanine ligase (EC 6.3.2.4). Genes: ddl (H1164_00640, A0A7W1X7J7)
  2 D-alanine + ATP = D-alanyl-D-alanine + ADP + phosphate + H(+) [RHEA:11224]
Member: UDP-N-acetylmuramate dehydrogenase (EC 1.3.1.98). Genes: murB (H1164_06415, A0A7W1X9D7)
  UDP-N-acetyl-alpha-D-muramate + NADP(+) = UDP-N-acetyl-3-O-(1-carboxyvinyl)-alpha-D-glucosamine + NADPH + H(+) [RHEA:12248]
Member: glutamate racemase (EC 5.1.1.3). Genes: racE (H1164_00715, A0A7W1X7F0)
  L-glutamate = D-glutamate [RHEA:12813]
Member: UDP-N-acetylmuramoyl-L-alanine--D-glutamate ligase (EC 6.3.2.9). Genes: murD (H1164_06430, A0A7W1X9L2)
  UDP-N-acetyl-alpha-D-muramoyl-L-alanine + D-glutamate + ATP = UDP-N-acetyl-alpha-D-muramoyl-L-alanyl-D-glutamate + ADP + phosphate + H(+) [RHEA:16429]
Member: UDP-N-acetylglucosamine 1-carboxyvinyltransferase (EC 2.5.1.7). Genes: murA (H1164_02740, A0A7W1X857), murA (H1164_06410, A0A7W2AHC4)
  phosphoenolpyruvate + UDP-N-acetyl-alpha-D-glucosamine = UDP-N-acetyl-3-O-(1-carboxyvinyl)-alpha-D-glucosamine + phosphate [RHEA:18681]
Member: UDP-N-acetylmuramate--L-alanine ligase (EC 6.3.2.8). Genes: murC (H1164_00540, A0A7W1X7C3)
  UDP-N-acetyl-alpha-D-muramate + L-alanine + ATP = UDP-N-acetyl-alpha-D-muramoyl-L-alanine + ADP + phosphate + H(+) [RHEA:23372]
Member: UDP-N-acetylmuramoyl-L-alanyl-D-glutamate--2,6-diaminopimelate ligase (EC 6.3.2.13). Genes: murE (H1164_06445, A0A7W1X9N7)
  UDP-N-acetyl-alpha-D-muramoyl-L-alanyl-D-glutamate + meso-2,6-diaminopimelate + ATP = UDP-N-acetyl-alpha-D-muramoyl-L-alanyl-gamma-D-glutamyl-meso-2,6-diaminopimelate + ADP + phosphate + H(+) [RHEA:23676]
Member: peptidoglycan glycosyltransferase (EC 2.4.99.28). Genes: rodA (H1164_13550, A0A7W2AI65)
  [GlcNAc-(1->4)-Mur2Ac(oyl-L-Ala-gamma-D-Glu-L-Lys-D-Ala-D-Ala)](n)-di-trans,octa-cis-undecaprenyl diphosphate + beta-D-GlcNAc-(1->4)-Mur2Ac(oyl-L-Ala-gamma-D-Glu-L-Lys-D-Ala-D-Ala)-di-trans,octa-cis-undecaprenyl diphosphate = [GlcNAc-(1->4)-Mur2Ac(oyl-L-Ala-gamma-D-Glu-L-Lys-D-Ala-D-Ala)](n+1)-di-trans,octa-cis-undecaprenyl diphosphate + di-trans,octa-cis-undecaprenyl diphosphate + H(+) [RHEA:23708]
Member: UDP-N-acetylmuramoyl-tripeptide--D-alanyl-D-alanine ligase (EC 6.3.2.10). Genes: murF (H1164_06440, A0A7W1X9J4), H1164_12745 (A0A7W1XBZ5)
  D-alanyl-D-alanine + UDP-N-acetyl-alpha-D-muramoyl-L-alanyl-gamma-D-glutamyl-meso-2,6-diaminopimelate + ATP = UDP-N-acetyl-alpha-D-muramoyl-L-alanyl-gamma-D-glutamyl-meso-2,6-diaminopimeloyl-D-alanyl-D-alanine + ADP + phosphate + H(+) [RHEA:28374]
Member: phospho-N-acetylmuramoyl-pentapeptide-transferase (EC 2.7.8.13). Genes: mraY (H1164_06435, A0A7W1X9I0)
  UDP-N-acetyl-alpha-D-muramoyl-L-alanyl-gamma-D-glutamyl-meso-2,6-diaminopimeloyl-D-alanyl-D-alanine + di-trans,octa-cis-undecaprenyl phosphate = di-trans,octa-cis-undecaprenyl diphospho-N-acetyl-alpha-D-muramoyl-L-alanyl-D-glutamyl-meso-2,6-diaminopimeloyl-D-alanyl-D-alanine + UMP [RHEA:28386]
Member: undecaprenyldiphospho-muramoylpentapeptide beta-N-acetylglucosaminyltransferase (EC 2.4.1.227). Genes: murG (H1164_05075, A0A7W1X959), murG (H1164_06420, A0A7W1X9C0)
  di-trans,octa-cis-undecaprenyl diphospho-N-acetyl-alpha-D-muramoyl-L-alanyl-D-glutamyl-meso-2,6-diaminopimeloyl-D-alanyl-D-alanine + UDP-N-acetyl-alpha-D-glucosamine = di-trans,octa-cis-undecaprenyl diphospho-[N-acetyl-alpha-D-glucosaminyl-(1->4)]-N-acetyl-alpha-D-muramoyl-L-alanyl-D-glutamyl-meso-2,6-diaminopimeloyl-D-alanyl-D-alanine + UDP + H(+) [RHEA:31227]
Other members. Genes: H1164_09210 (A0A7W1XAF1), H1164_14930 (A0A7W1XCQ9), H1164_03395 (A0A7W2AHL4), H1164_10445 (A0A7W2AJ19)

Pathway: peptidoglycan biosynthesis (cell wall biogenesis) in Thermoactinomyces daqus.
